Hydrogen sulfide biosynthesis in Lysobacter dokdonensis DS-58

Class: Sulfur metabolism. Proteins placed by automatic annotation (unreviewed entries).

Sub-pathway: sulfite from sulfate
Step 1 of 3: sulfate adenylyltransferase (EC 2.7.7.4). Genes: cysD (LF41_1951, A0A0A2WXM7)
  sulfate + ATP + H(+) = adenosine 5'-phosphosulfate + diphosphate [RHEA:18133]
Step 1 of 3: sulfate adenylyltransferase (EC 2.7.7.4); adenylyl-sulfate kinase (EC 2.7.1.25). Genes: cysC (LF41_1950, A0A0A2WDD4)
  sulfate + ATP + H(+) = adenosine 5'-phosphosulfate + diphosphate [RHEA:18133]
  adenosine 5'-phosphosulfate + ATP = 3'-phosphoadenylyl sulfate + ADP + H(+) [RHEA:24152]
